Integrated stress response (ISR) signaling pathway - Sturnus vulgaris (common starling)
KEGG pathway svg04156
Organism: Sturnus vulgaris (common starling) (Eukaryotes > Animals > Birds > Passeriformes)
Derived from the reference map by orthology, which does not show that the pathway is active here.
Class: Cellular Processes > Cell growth and death

Genes:
* EIF2S1 (106849054): eukaryotic translation initiation factor 2 subunit 1 [K03237]
* EIF2S2 (106853080): translation initiation factor 2 subunit 2 [K03238]
* EIF2B1 (106852420): translation initiation factor eIF-2B subunit alpha [K03239]
* EIF2B5 (106850352): translation initiation factor eIF-2B subunit epsilon [K03240]
* EIF2B3 (106850621): translation initiation factor eIF-2B subunit gamma [K03241]
* EIF2S3 (106855248): translation initiation factor 2 subunit 3 [K03242]
* EIF2B4 (106860355): translation initiation factor eIF-2B subunit delta [K03680]
* EIF2B2 (106861709): translation initiation factor eIF-2B subunit beta [K03754]
* HSPA9 (106861503): molecular chaperone DnaK [K04043]
* HSPD1 (106855072): 60 kDa heat shock protein, mitochondrial [K04077; EC 5.6.1.7]
* HSP90AA1 (106850545): heat shock protein HSP 90-alpha [K04079]
* HSP90AB1 (106854263): heat shock protein HSP 90-beta isoform X1 [K04079]
* ATF4 (106858572): cyclic AMP-dependent transcription factor ATF-4 [K04374]
* DDIT3 (106862637): DNA damage-inducible transcript 3 protein [K04452]
* TNFRSF10B (106863437): LOW QUALITY PROTEIN: tumor necrosis factor receptor superfamily member 10B [K04722]
* PPP1CC (106852439): serine\/threonine-protein phosphatase PP1-gamma catalytic subunit [K06269; EC 3.1.3.16]
* PPP1CB (106853806): serine\/threonine-protein phosphatase PP1-beta catalytic subunit isoform X1 [K06269; EC 3.1.3.16]
* PPP1CA (106854687): serine\/threonine-protein phosphatase PP1-alpha catalytic subunit [K06269; EC 3.1.3.16]
* MTOR (106856407): serine/threonine-protein kinase mTOR isoform X1 [K07203; EC 2.7.11.1]
* RPTOR (106859879): regulatory associated protein of mTOR [K07204]
* CHAC1 (106848934): glutathione-specific gamma-glutamylcyclotransferase 1 [K07232; EC 4.3.2.7]
* CHAC2 (106865219): putative glutathione-specific gamma-glutamylcyclotransferase 2 [K07232; EC 4.3.2.7]
* MLST8 (106859314): target of rapamycin complex subunit LST8 [K08266]
* DDIT4 (106856720): DNA-damage-inducible transcript 4 [K08270]
* GABARAPL1 (106856284): gamma-aminobutyric acid receptor-associated protein-like 1 [K08341]
* GABARAPL2 (106861274): gamma-aminobutyric acid receptor-associated protein-like 2 [K08341]
* GABARAP (106864281): gamma-aminobutyric acid receptor-associated protein [K08341]
* LONP1 (106857968): lon protease homolog, mitochondrial [K08675; EC 3.4.21.53]
* EIF2AK3 (106853142): eukaryotic translation initiation factor 2-alpha kinase 3 [K08860; EC 2.7.11.1]
* ATF3 (106853594): cyclic AMP-dependent transcription factor ATF-3 [K09032]
* HSPA5 (106855401): 78 kDa glucose-regulated protein [K09490; EC 5.6.1.10]
* PMAIP1 (106852706): phorbol-12-myristate-13-acetate-induced protein 1 [K10131]
* TELO2 (106861671): telomere length regulation protein TEL2 homolog [K11137]
* EIF2AK1 (106862592): eukaryotic translation initiation factor 2-alpha kinase 1 [K16194; EC 2.7.11.1]
* EIF2AK2 (106853384): interferon-induced, double-stranded RNA-activated protein kinase isoform X1 [K16195; EC 2.7.11.1]
* EIF2AK4 (106849061): eukaryotic translation initiation factor 2-alpha kinase 4 isoform X1 [K16196; EC 2.7.11.1]
* PPP1R15B (106850914): protein phosphatase 1 regulatory subunit 15B [K17558]
* GRB10 (106850738): growth factor receptor-bound protein 10 [K20064]
* DEPTOR (106849489): DEP domain-containing mTOR-interacting protein [K20402]
* 106851727: DEP domain-containing mTOR-interacting protein [K20402]
* TTI1 (106861611): TELO2-interacting protein 1 homolog isoform X1 [K20403]
* CHCHD2 (106853431): coiled-coil-helix-coiled-coil-helix domain-containing protein 2 isoform X1 [K22758]
* CHCHD10 (106864957): coiled-coil-helix-coiled-coil-helix domain-containing protein 10 [K22759]
* OMA1 (106849745): metalloendopeptidase OMA1, mitochondrial [K23010; EC 3.4.24.-]
